Organism: Methylophilus rhizosphaerae. Proteins placed by automatic annotation (unreviewed entries).

Sub-pathway: thiamine phosphate from 4-amino-2-methyl-5-diphosphomethylpyrimidine and 4-methyl-5-(2-phosphoethyl)-thiazole
Step 1 of 1: thiamine phosphate synthase (EC 2.5.1.3). Genes: thiE (SAMN05192566_2183, A0A1G9E5T0)
  2-(2-carboxy-4-methylthiazol-5-yl)ethyl phosphate + 4-amino-2-methyl-5-(diphosphooxymethyl)pyrimidine + 2 H(+) = thiamine phosphate + CO2 + diphosphate [RHEA:47848]
  4-methyl-5-(2-phosphooxyethyl)-thiazole + 4-amino-2-methyl-5-(diphosphooxymethyl)pyrimidine + H(+) = thiamine phosphate + diphosphate [RHEA:22328]
  2-[(2R,5Z)-2-carboxy-4-methylthiazol-5(2H)-ylidene]ethyl phosphate + 4-amino-2-methyl-5-(diphosphooxymethyl)pyrimidine + 2 H(+) = thiamine phosphate + CO2 + diphosphate [RHEA:47844]

Sub-pathway: thiamine diphosphate from thiamine phosphate
Step 1 of 1: thiamine-phosphate kinase (EC 2.7.4.16). Genes: thiL (SAMN05192566_0561, A0A1G8ZZ63)
  thiamine phosphate + ATP = thiamine diphosphate + ADP [RHEA:15913]

Not placed at a step:
Member: phosphomethylpyrimidine synthase (EC 4.1.99.17). Genes: thiC (SAMN05192566_2327, A0A1G9EDG4)
  5-amino-1-(5-phospho-beta-D-ribosyl)imidazole + S-adenosyl-L-methionine = 4-amino-2-methyl-5-(phosphooxymethyl)pyrimidine + CO + 5'-deoxyadenosine + formate + L-methionine + 3 H(+) [RHEA:24840]
Member: thiazole synthase (EC 2.8.1.10). Genes: thiG (SAMN05192566_1421, A0A1G9CFF8)
  [ThiS sulfur-carrier protein]-C-terminal-Gly-aminoethanethioate + 2-iminoacetate + 1-deoxy-D-xylulose 5-phosphate = [ThiS sulfur-carrier protein]-C-terminal Gly-Gly + 2-[(2R,5Z)-2-carboxy-4-methylthiazol-5(2H)-ylidene]ethyl phosphate + 2 H2O + H(+) [RHEA:26297]
Other members. Genes: SAMN05192566_0493 (A0A1G8ZSD3), SAMN05192566_2184 (A0A1G9E5X2)

Pathway: thiamine diphosphate biosynthesis (cofactor biosynthesis) in Methylophilus rhizosphaerae.
